Organism: Selaginella moellendorffii
Source: MapMan bin assignment (PLAZA 5.0)

Genes assigned to this bin (2):
- SMO356G0229
- SMO143G0304

MapMan bin: Protein homeostasis > ubiquitin-proteasome system > N-degron pathways > Pro/N-degron pathway > GID ubiquitination complex > ubiquitin-conjugating component GID3
Identifier: 19.2.1.3.1.3
Parent bin: Protein homeostasis > ubiquitin-proteasome system > N-degron pathways > Pro/N-degron pathway > GID ubiquitination complex
